A KEGG organism pathway
Organism: Shewanella eurypsychrophilus (Prokaryotes > Bacteria > other Gammaproteobacteria > Shewanella)
Genes are placed on KEGG's reference pathway by orthology. The organism may not use every step.

[Reaction sequence 1]
Step 1: Pantothenate => D-4'-Phosphopantothenate. ATP + Pantothenate <=> ADP + D-4'-Phosphopantothenate (R03018, EC 2.7.1.33). Catalysed by type I pantothenate kinase: coaA (FM038_024125).
Step 2: D-4'-Phosphopantothenate => (R)-4'-Phosphopantothenoyl-L-cysteine. CTP + D-4'-Phosphopantothenate + L-Cysteine <=> CMP + Diphosphate + (R)-4'-Phosphopantothenoyl-L-cysteine (R04231, EC 6.3.2.5). Catalysed by phosphopantothenoylcysteine decarboxylase / phosphopantothenate---cysteine ligase: coaBC (FM038_001670).
Step 3: (R)-4'-Phosphopantothenoyl-L-cysteine => Pantetheine 4'-phosphate. (R)-4'-Phosphopantothenoyl-L-cysteine <=> Pantetheine 4'-phosphate + CO2 (R03269, EC 4.1.1.36). Catalysed by phosphopantothenoylcysteine decarboxylase / phosphopantothenate---cysteine ligase: coaBC.
Step 4: Pantetheine 4'-phosphate <=> Dephospho-CoA. ATP + Pantetheine 4'-phosphate <=> Diphosphate + Dephospho-CoA (R03035, EC 2.7.7.3). Catalysed by pantetheine-phosphate adenylyltransferase: coaD (FM038_000625).
Step 5: Dephospho-CoA => CoA. ATP + Dephospho-CoA <=> ADP + CoA (R00130, EC 2.7.1.24). Catalysed by dephospho-CoA kinase: coaE (FM038_001910).

[Reaction sequence 2]
Step 1: L-Valine <=> 3-Methyl-2-oxobutanoic acid. L-Valine + 2-Oxoglutarate <=> 3-Methyl-2-oxobutanoic acid + L-Glutamate (R01214, EC 2.6.1.42). Catalysed by branched-chain amino acid aminotransferase: FM038_002315, FM038_022905.
Step 2: 3-Methyl-2-oxobutanoic acid => 2-Dehydropantoate. 5,10-Methylenetetrahydrofolate + 3-Methyl-2-oxobutanoic acid + H2O <=> Tetrahydrofolate + 2-Dehydropantoate (R01226, EC 2.1.2.11). Catalysed by 3-methyl-2-oxobutanoate hydroxymethyltransferase: panB (FM038_003870).
Step 3: 2-Dehydropantoate <=> (R)-Pantoate. (R)-Pantoate + NADP+ <=> 2-Dehydropantoate + NADPH + H+ (R02472, EC 1.1.1.169). Catalysed by 2-dehydropantoate 2-reductase: FM038_018725.
Step 4: New starting compound: L-Aspartate => beta-Alanine. L-Aspartate <=> beta-Alanine + CO2 (R00489, EC 4.1.1.11). Catalysed by aspartate 1-decarboxylase: panP (FM038_007375).
Step 5: (R)-Pantoate + beta-Alanine => Pantothenate. ATP + (R)-Pantoate + beta-Alanine <=> AMP + Diphosphate + Pantothenate (R02473, EC 6.3.2.1). Catalysed by pantoate--beta-alanine ligase: panC (FM038_003865).

[Further reactions]
Pantetheine 4'-phosphate <=> Dephospho-CoA. Dephospho-CoA + H2O <=> Pantetheine 4'-phosphate + AMP (R03036, EC 3.6.1.9). Catalysed by nucleoside triphosphate diphosphatase: mazG (FM038_017910).
CoA + Apo-[acyl-carrier protein] => Acyl-carrier protein + Adenosine 3',5'-bisphosphate. CoA + Apo-[acyl-carrier protein] <=> Adenosine 3',5'-bisphosphate + Acyl-carrier protein (R01625, EC 2.7.8.7, 2.7.8.-). Catalysed by holo-[acyl-carrier protein] synthase: acpS (FM038_005780); 4'-phosphopantetheinyl transferase: FM038_017010.
Acyl-carrier protein => Pantetheine 4'-phosphate + Apo-[acyl-carrier protein]. Acyl-carrier protein + H2O <=> Pantetheine 4'-phosphate + Apo-[acyl-carrier protein] (R01623, EC 3.1.4.14). Catalysed by acyl carrier protein phosphodiesterase: FM038_015060.
Pyruvate => (S)-2-Acetolactate. (S)-2-Acetolactate + CO2 <=> 2 Pyruvate (R00226, EC 2.2.1.6). Catalysed by acetolactate synthase I/II/III large subunit: ilvG (FM038_002305), FM038_009905, FM038_019225; acetolactate synthase I/III small subunit: ilvN (FM038_009900); acetolactate synthase II small subunit: ilvM (FM038_002310).
(S)-2-Acetolactate => (R)-2,3-Dihydroxy-3-methylbutanoate. (R)-2,3-Dihydroxy-3-methylbutanoate + NADP+ <=> (S)-2-Acetolactate + NADPH + H+ (R04439, EC 1.1.1.86). Catalysed by ketol-acid reductoisomerase: ilvC (FM038_002295).
(R)-2,3-Dihydroxy-3-methylbutanoate => 3-Methyl-2-oxobutanoic acid. (R)-2,3-Dihydroxy-3-methylbutanoate <=> 3-Methyl-2-oxobutanoic acid + H2O (R04441, EC 4.2.1.9). Catalysed by dihydroxy-acid dehydratase: ilvD (FM038_002320).
5,6-Dihydrouracil => 3-Ureidopropionate. 5,6-Dihydrouracil + H2O <=> 3-Ureidopropionate (R02269, EC 3.5.2.2). Catalysed by dihydropyrimidinase: hydA (FM038_011320).
Pantetheine => Pantetheine 4'-phosphate. ATP + Pantetheine <=> ADP + Pantetheine 4'-phosphate (R02971, EC 2.7.1.33). Catalysed by type I pantothenate kinase: coaA.
N-((R)-Pantothenoyl)-L-cysteine => (R)-4'-Phosphopantothenoyl-L-cysteine. ATP + N-((R)-Pantothenoyl)-L-cysteine <=> ADP + (R)-4'-Phosphopantothenoyl-L-cysteine (R04391, EC 2.7.1.33). Catalysed by type I pantothenate kinase: coaA.

[Compounds on the reference map, across all species]
CoA; Pyruvate; L-Aspartate; Adenosine 3',5'-bisphosphate; L-Cysteine; beta-Alanine; Uracil; 3-Methyl-2-oxobutanoic acid; L-Valine; Acyl-carrier protein; 5,6-Dihydrouracil; (R)-Pantoate; Spermine; Pantetheine; Pantothenate; Dephospho-CoA; 2-Dehydropantoate; (R)-4-Dehydropantoate; (R)-3,3-Dimethylmalate; Pantetheine 4'-phosphate; 3-Ureidopropionate; D-4'-Phosphopantothenate; Apo-[acyl-carrier protein]; N-((R)-Pantothenoyl)-L-cysteine; (R)-2,3-Dihydroxy-3-methylbutanoate; (R)-4'-Phosphopantothenoyl-L-cysteine; 3-Aminopropanal; Pantothenol; (S)-2-Acetolactate; (R)-4-Phosphopantoate

This pathway is Pantothenate and CoA biosynthesis - Shewanella eurypsychrophilus.
KEGG pathway seur00770
Class: Metabolism > Metabolism of cofactors and vitamins

[Modules complete in this genome]
Valine/isoleucine biosynthesis, pyruvate => valine / 2-oxobutanoate => isoleucine (M00019)
Coenzyme A biosynthesis, pantothenate => CoA (M00120)

[Related pathways]
Glycolysis / Gluconeogenesis; Pyrimidine metabolism; Alanine, aspartate and glutamate metabolism; Cysteine and methionine metabolism; Arginine and proline metabolism; beta-Alanine metabolism; Propanoate metabolism
